L-leucine biosynthesis

Organism: Triticum urartu
Source: WheataCyc enzyme list, placed on PMN pathways by enzyme name (computationally predicted pathway/genome database)

Identifier: LEUSYN-PWY
Pathway class: L-leucine Biosynthesis
Part of: superpathway of branched chain amino acid biosynthesis
Linked pathways: 3-methyl-2-oxobutanoate -> L-valine biosynthesis
Evidence in the reference record: experimental

Summary (from the reference record of this pathway):
All three branched-chain amino acids, leucine, isoleucine and valine, are essential amino acids, which human and animals must obtain from their diet. The biosynthesis pathways in plants are largely inferred from microbial pathways. Valine and leucine are both derived from pyruvate. Their biosynthesis shares the same initial steps. On the other hand, isoleucine is derived from threonine. However, the isoleucine biosynthesis pathway is almost parallel to valine biosynthesis, except for its first step which involves a threonine deaminase. These two pathways share four common enzymes, each enzyme has dual substrate specificity. Many steps in the branched-chain amino acid biosynthesis pathways are commercially significant targets for herbicides. They include threonine deaminase, acetolactate synthase, and ketol-acid reductoisomerase. This pathway occurs in plastids.

Steps:
1. acetyl-CoA + 3-methyl-2-oxobutanoate + H2O => (2S)-2-isopropylmalate + coenzyme A + H+ (EC 2.3.3.13; 2-ISOPROPYLMALATESYN-RXN)
   enzyme: 2-isopropylmalate synthase, encoded by TuG1812G0600000776.01, TuG1812G0500001669.01, TuG1812G0700001881.01
2. (2S)-2-isopropylmalate <=> 2-isopropylmaleate + H2O (EC 4.2.1.33; 3-ISOPROPYLMALISOM-RXN)
   enzyme: (2S)-2-isopropylmalate hydro-lyase (2-isopropylmaleate-forming), encoded by TuG1812G0600000827.01, TuG1812G0600002740.01
3. 2-isopropylmaleate + H2O <=> (2R,3S)-3-isopropylmalate (EC 4.2.1.33; RXN-8991)
   no enzyme is linked to this step in the database
4. (2R,3S)-3-isopropylmalate + NAD+ => (2S)-2-isopropyl-3-oxosuccinate + NADH + H+ (EC 1.1.1.85; 3-ISOPROPYLMALDEHYDROG-RXN)
   enzyme: 3-isopropylmalate dehydrogenase, encoded by TuG1812G0200006092.01, TuG1812G0300000001.01, TuG1812G0300000105.01, TuG1812S0001791700.01, TuG1812G0600002354.01
5. H+ + (2S)-2-isopropyl-3-oxosuccinate => 4-methyl-2-oxopentanoate + CO2 (RXN-7800; spontaneous)
6. L-glutamate + 4-methyl-2-oxopentanoate <=> L-leucine + 2-oxoglutarate (EC 2.6.1.6, 2.6.1.42; BRANCHED-CHAINAMINOTRANSFERLEU-RXN)
   enzyme: leucine transaminase, encoded by TuG1812G0200004575.01, TuG1812G0600001828.01, TuG1812S0001032100.01, TuG1812G0400002799.01, TuG1812G0500001806.01, TuG1812G0100002464.01, TuG1812G0500005385.01

Genes (17): TuG1812G0600000776.01, TuG1812G0500001669.01, TuG1812G0700001881.01, TuG1812G0600000827.01, TuG1812G0600002740.01, TuG1812G0200006092.01, TuG1812G0300000001.01, TuG1812G0300000105.01, TuG1812S0001791700.01, TuG1812G0600002354.01, TuG1812G0200004575.01, TuG1812G0600001828.01, TuG1812S0001032100.01, TuG1812G0400002799.01, TuG1812G0500001806.01, TuG1812G0100002464.01, TuG1812G0500005385.01
